Organism: Flavobacterium columnare. Proteins placed by automatic annotation (unreviewed entries).

Sub-pathway: protoheme from protoporphyrin-IX
Step 1 of 1: protoporphyrin ferrochelatase (EC 4.98.1.1); coproporphyrin ferrochelatase (EC 4.99.1.9). Genes: hemH (EH230_09650, A0A2N9PA73)
  heme b + 2 H(+) = protoporphyrin IX + Fe(2+) [RHEA:22584]
  Fe-coproporphyrin III + 2 H(+) = coproporphyrin III + Fe(2+) [RHEA:49572]

Pathway: protoheme biosynthesis (porphyrin-containing compound metabolism) in Flavobacterium columnare.
